A KEGG organism pathway
Organism: Daphnia pulicaria (Eukaryotes > Animals > other Arthropods > Crustaceans)
Projected from a reference pathway through KEGG orthologs, so not all of it need apply to this organism.

## Reactions
UDP-alpha-D-galactose + Procollagen 5-hydroxy-L-lysine <=> UDP + 5-(D-Galactosyloxy)-L-lysine-procollagen (R03380, EC 2.4.1.50). Catalysed by collagen beta-1,O-galactosyltransferase: 124352510; lysyl hydroxylase/galactosyltransferase/glucosyltransferase: Plod (124320936).
UDP-glucose + 5-(D-Galactosyloxy)-L-lysine-procollagen <=> UDP + 1,2-D-Glucosyl-5-D-(galactosyloxy)-L-lysine-procollagen (R04491, EC 2.4.1.66). Catalysed by lysyl hydroxylase/galactosyltransferase/glucosyltransferase: Plod.
UDP-N-acetyl-D-galactosamine + [Protein]-L-serine <=> UDP + Tn antigen (R05907, EC 2.4.1.41). Catalysed by polypeptide N-acetylgalactosaminyltransferase: Pgant35A (124314048), 124340977, Pgant7 (124340993), 124315244, 124348915, Pgant5 (124311814), 124338017, 124338943.
UDP-D-galactose + Tn antigen <=> UDP + Thomsen-Friedenreich antigen (R05908, EC 2.4.1.122). Catalysed by glycoprotein-N-acetylgalactosamine 3-beta-galactosyltransferase: 124316353, 124320554, 124348352, 124349707, 124349727, 124349741, 124349776, 124311255, 124338292, 124349742, 124316407, 124326284.
Dolichyl phosphate D-mannose + [Protein]-L-serine <=> Dolichyl phosphate + G13027 (R07620, EC 2.4.1.109). Catalysed by dolichyl-phosphate-mannose-protein mannosyltransferase: rt (124343600), 124327038, twisted (124327044), 124327045.
UDP-D-xylose + G13051 <=> UDP + G03532 (R09290, EC 2.4.2.42). Catalysed by UDP-D-xylose:beta-D-glucoside alpha-1,3-D-xylosyltransferase: 124314573.
GDP-L-fucose + [Protein]-L-serine <=> GDP + G13052 (R09295, EC 2.4.1.221). Catalysed by peptide-O-fucosyltransferase: 124344188, 124327965.
UDP-N-acetyl-D-glucosamine + G13052 <=> UDP + G13053 (R09296, EC 2.4.1.222). Catalysed by fringe: 124342010.
UDP-D-galactose + G13053 <=> UDP + G13054 (R09299, EC 2.4.1.-). Catalysed by beta-1,4-galactosyltransferase 3: 124315600.
UDP-N-acetyl-D-glucosamine + [Protein]-L-serine <=> UDP + G12573 (R09304, EC 2.4.1.255). Catalysed by protein O-GlcNAc transferase: 124328492, 124310792.
UDP-D-glucose + [Protein]-L-serine <=> UDP + G13051 (R09315, EC 2.4.1.376). Catalysed by EGF-domain serine glucosyl/xylosyltransferase: 124337049.
UDP-D-glucose + G13052 <=> UDP + G10981 (R09316, EC 2.4.1.-). Catalysed by UDP-glucose:O-linked fucose beta-1,3-glucosyltransferase: 124349287.
UDP-D-glucuronate + Thomsen-Friedenreich antigen <=> UDP + Glucuronylated core 1 glycans (linear) (R12482, EC 2.4.1.135). Catalysed by beta-1,3-glucuronyltransferase P: 124344186.
UDP-D-xylose + G03532 <=> UDP + G10913 (R12637, EC 2.4.2.62). Catalysed by xylosyl alpha-1,3-xylosyltransferase: 124311232.

The pathway described above: Other types of O-glycan biosynthesis - Daphnia pulicaria
KEGG pathway dpz00514
Class: Metabolism > Glycan biosynthesis and metabolism
